A KEGG organism pathway
Organism: Bos indicus (zebu cattle) (Eukaryotes > Animals > Mammals > Artiodactyla)
Derived from the reference map by orthology, which does not show that the pathway is active here.

Interactions and regulation (reference wiring, genes placed by orthology)
  Key: -> activation, -| inhibition, => induced expression, =| repressed expression, --- binding, -+- dissociation, ..> indirect effect, -/- lost interaction, ... state change.
  CD40LG -> CD40

Genes
  TNF (109577428): tumor necrosis factor [K03156]
  CD40 (109567510): tumor necrosis factor receptor superfamily member 5 isoform X1 [K03160]
  CD40LG (109555532): CD40 ligand [K03161]
  IL3 (109561219): interleukin-3 [K04736]
  IL5 (109561216): interleukin-5 [K05428]
  IL4 (109561213): interleukin-4 [K05430]
  IL9 (109561070): interleukin-9 [K05432]
  IL13 (109561215): interleukin-13 [K05435]
  IL10 (109570808): interleukin-10 [K05443]
  109576545: DLA class II histocompatibility antigen, DR-1 beta chain-like [K06752]
  109576596: HLA class II histocompatibility antigen, DO alpha chain-like isoform X1 [K06752]
  109576666: DLA class II histocompatibility antigen, DR-1 beta chain-like [K06752]
  109576780: SLA class II histocompatibility antigen, DQ haplotype D alpha chain-like [K06752]
  109577038: SLA class II histocompatibility antigen, DQ haplotype D alpha chain-like [K06752]
  109577039: SLA class II histocompatibility antigen, DQ haplotype D alpha chain [K06752]
  109577041: LOW QUALITY PROTEIN: DLA class II histocompatibility antigen, DR-1 beta chain-like [K06752]
  109577042: HLA class II histocompatibility antigen, DR alpha chain [K06752]
  109577307: LOW QUALITY PROTEIN: HLA class II histocompatibility antigen, DM alpha chain [K06752]
  109577316: HLA class II histocompatibility antigen, DM beta chain isoform X1 [K06752]
  FCER1G (109578311): high affinity immunoglobulin epsilon receptor subunit gamma [K07983]
  FCER1A (109556970): high affinity immunoglobulin epsilon receptor subunit alpha isoform X1 [K08089]
  MS4A2 (109569969): high affinity immunoglobulin epsilon receptor subunit beta [K08090]
  109574578: eotaxin [K16597]

This pathway is Asthma - Bos indicus (zebu cattle).
KEGG pathway biu05310
Class: Human Diseases > Immune disease
